Phosphatidylglycerol biosynthesis in gamma proteobacterium HTCC2207

Class: Phospholipid metabolism. Proteins placed by automatic annotation (unreviewed entries).

Sub-pathway: phosphatidylglycerol from CDP-diacylglycerol
Step 2 of 2: phosphatidylglycerophosphatase (EC 3.1.3.27). Genes: GB2207_10426 (Q1YU38)
  a 1,2-diacyl-sn-glycero-3-phospho-(1'-sn-glycero-3'-phosphate) + H2O = a 1,2-diacyl-sn-glycero-3-phospho-(1'-sn-glycerol) + phosphate [RHEA:33751]
